# Cell wall organisation > pectin > rhamnogalacturonan II > biosynthesis > 2-keto-3-deoxymanno-octulosonic acid (KDO) biosynthesis

Organism: Lolium perenne
Source: MapMan bin assignment (PLAZA 5.0)

Cell wall organisation > pectin > rhamnogalacturonan II > biosynthesis > 2-keto-3-deoxymanno-octulosonic acid (KDO) biosynthesis > D-arabinose-5-phosphate isomerase (1):
V3.Lp_chr6_0G3458

Cell wall organisation > pectin > rhamnogalacturonan II > biosynthesis > 2-keto-3-deoxymanno-octulosonic acid (KDO) biosynthesis > KDO-8-phosphate synthase (1):
V3.Lp_chr3_0G23222

Cell wall organisation > pectin > rhamnogalacturonan II > biosynthesis > 2-keto-3-deoxymanno-octulosonic acid (KDO) biosynthesis > CMP-KDO synthetase (1):
V3.Lp_chr1_0G18102

Identifier: 21.3.3.1.2
Parent bin: Cell wall organisation > pectin > rhamnogalacturonan II > biosynthesis
Child terms with annotated genes: Cell wall organisation > pectin > rhamnogalacturonan II > biosynthesis > 2-keto-3-deoxymanno-octulosonic acid (KDO) biosynthesis > D-arabinose-5-phosphate isomerase (1); Cell wall organisation > pectin > rhamnogalacturonan II > biosynthesis > 2-keto-3-deoxymanno-octulosonic acid (KDO) biosynthesis > KDO-8-phosphate synthase (1); Cell wall organisation > pectin > rhamnogalacturonan II > biosynthesis > 2-keto-3-deoxymanno-octulosonic acid (KDO) biosynthesis > CMP-KDO synthetase (1)
